A KEGG organism pathway
Organism: Onychostoma macrolepis (Eukaryotes > Animals > Fishes > Cypriniformes)
Genes are placed on KEGG's reference pathway by orthology. The organism may not use every step.

Reaction sequence 1 (genes listed for only part of it):
1. Cholesterol => 7alpha-Hydroxycholesterol. Cholesterol + Oxygen + [Reduced NADPH---hemoprotein reductase] <=> 7alpha-Hydroxycholesterol + [Oxidized NADPH---hemoprotein reductase] + H2O (R01463, EC 1.14.14.23). Catalysed by cholesterol 7alpha-monooxygenase: cyp7a1 (131526563), 131544743.
2. 7alpha-Hydroxycholesterol => 7alpha-Hydroxycholest-4-en-3-one. 7alpha-Hydroxycholesterol + NAD+ <=> 7alpha-Hydroxycholest-4-en-3-one + NADH + H+ (R04263, EC 1.1.1.181). Catalysed by cholest-5-ene-3beta,7alpha-diol 3beta-dehydrogenase: hsd3b7 (131538115).
3. 7alpha-Hydroxycholest-4-en-3-one => 4-Cholesten-7alpha,12alpha-diol-3-one. 7alpha-Hydroxycholest-4-en-3-one + [Reduced NADPH---hemoprotein reductase] + Oxygen <=> 4-Cholesten-7alpha,12alpha-diol-3-one + [Oxidized NADPH---hemoprotein reductase] + H2O (R04826, EC 1.14.14.139). Catalysed by sterol 12-alpha-hydroxylase: 131525180.
4. 4-Cholesten-7alpha,12alpha-diol-3-one => 7alpha,12alpha-Dihydroxy-5beta-cholestan-3-one. Reaction R04823. No gene is listed for this step.
5. 7alpha,12alpha-Dihydroxy-5beta-cholestan-3-one => 3alpha,7alpha,12alpha-Trihydroxy-5beta-cholestane. Reaction R04824 or R04825. No gene is listed for this step.
6. 3alpha,7alpha,12alpha-Trihydroxy-5beta-cholestane => 3alpha,7alpha,12alpha,26-Tetrahydroxy-5beta-cholestane. 3alpha,7alpha,12alpha-Trihydroxy-5beta-cholestane + Oxygen + 2 H+ + 2 Reduced adrenal ferredoxin <=> 3alpha,7alpha,12alpha,26-Tetrahydroxy-5beta-cholestane + H2O + 2 Oxidized adrenal ferredoxin (R04807, EC 1.14.15.15). Catalysed by cholestanetriol 26-monooxygenase: 131542011, 131546658, 131547049, 131547580.
7. 3alpha,7alpha,12alpha,26-Tetrahydroxy-5beta-cholestane <=> 3alpha,7alpha,12alpha-Trihydroxy-5beta-cholestan-26-al (R08759, EC 1.14.15.15). Catalysed by cholestanetriol 26-monooxygenase: 131542011, 131546658, 131547049, 131547580.
8. 3alpha,7alpha,12alpha-Trihydroxy-5beta-cholestan-26-al => 3alpha,7alpha,12alpha-Trihydroxy-5beta-cholestanoate. 3alpha,7alpha,12alpha-Trihydroxy-5beta-cholestan-26-al + Oxygen + 2 H+ + 2 Reduced adrenal ferredoxin <=> 3alpha,7alpha,12alpha-Trihydroxy-5beta-cholestanoate + H2O + 2 Oxidized adrenal ferredoxin (R08761, EC 1.14.15.15). Catalysed by cholestanetriol 26-monooxygenase: 131542011, 131546658, 131547049, 131547580.
9. 3alpha,7alpha,12alpha-Trihydroxy-5beta-cholestanoate => (25R)-3alpha,7alpha,12alpha-Trihydroxy-5beta-cholestan-26-oyl-CoA. Reaction R08733. No gene is listed for this step.
10. (25R)-3alpha,7alpha,12alpha-Trihydroxy-5beta-cholestan-26-oyl-CoA <=> (25S)-3alpha,7alpha,12alpha-Trihydroxy-5beta-cholestan-26-oyl-CoA (R08734, EC 5.1.99.4). Catalysed by alpha-methylacyl-CoA racemase: amacr (131528198).
11. (25S)-3alpha,7alpha,12alpha-Trihydroxy-5beta-cholestan-26-oyl-CoA => (24E)-3alpha,7alpha,12alpha-Trihydroxy-5beta-cholest-24-enoyl-CoA. Reaction R08735. No gene is listed for this step.
12. (24E)-3alpha,7alpha,12alpha-Trihydroxy-5beta-cholest-24-enoyl-CoA => (24R,25R)-3alpha,7alpha,12alpha,24-Tetrahydroxy-5beta-cholestanoyl-CoA. (24R,25R)-3alpha,7alpha,12alpha,24-Tetrahydroxy-5beta-cholestanoyl-CoA <=> (24E)-3alpha,7alpha,12alpha-Trihydroxy-5beta-cholest-24-enoyl-CoA + H2O (R04813, EC 4.2.1.107). Catalysed by (3R)-3-hydroxyacyl-CoA dehydrogenase / 3a,7a,12a-trihydroxy-5b-cholest-24-enoyl-CoA hydratase / enoyl-CoA hydratase 2: hsd17b4 (131545625).
13. (24R,25R)-3alpha,7alpha,12alpha,24-Tetrahydroxy-5beta-cholestanoyl-CoA => 3alpha,7alpha,12alpha-Trihydroxy-5beta-24-oxocholestanoyl-CoA. (24R,25R)-3alpha,7alpha,12alpha,24-Tetrahydroxy-5beta-cholestanoyl-CoA + NAD+ <=> 3alpha,7alpha,12alpha-Trihydroxy-5beta-24-oxocholestanoyl-CoA + NADH + H+ (R04812, EC 1.1.1.-). Catalysed by (3R)-3-hydroxyacyl-CoA dehydrogenase / 3a,7a,12a-trihydroxy-5b-cholest-24-enoyl-CoA hydratase / enoyl-CoA hydratase 2: hsd17b4.
14. 3alpha,7alpha,12alpha-Trihydroxy-5beta-24-oxocholestanoyl-CoA => Choloyl-CoA. Propanoyl-CoA + Choloyl-CoA <=> CoA + 3alpha,7alpha,12alpha-Trihydroxy-5beta-24-oxocholestanoyl-CoA (R03719, EC 2.3.1.176). Catalysed by sterol carrier protein 2: scp2a (131532620).
15. Choloyl-CoA => Cholic acid. Choloyl-CoA + H2O <=> Cholic acid + CoA (R07296, EC 3.1.2.27). Catalysed by acyl-CoA thioesterase 8: acot8 (131549586).
16. From the product of step 2: 7alpha-Hydroxycholest-4-en-3-one => 7alpha-Hydroxy-5beta-cholestan-3-one. Reaction R04817. No gene is listed for this step.
17. 7alpha-Hydroxy-5beta-cholestan-3-one => 3alpha,7alpha-Dihydroxy-5beta-cholestane. Reaction R04818 or R04819. No gene is listed for this step.
18. 3alpha,7alpha-Dihydroxy-5beta-cholestane => 3alpha,7alpha,26-Trihydroxy-5beta-cholestane. 3alpha,7alpha-Dihydroxy-5beta-cholestane + Oxygen + 2 H+ + 2 Reduced adrenal ferredoxin <=> 3alpha,7alpha,26-Trihydroxy-5beta-cholestane + H2O + 2 Oxidized adrenal ferredoxin (R04806, EC 1.14.15.15). Catalysed by cholestanetriol 26-monooxygenase: 131542011, 131546658, 131547049, 131547580.
19. 3alpha,7alpha,26-Trihydroxy-5beta-cholestane <=> 3alpha,7alpha-Dihydroxy-5beta-cholestan-26-al (R08758, EC 1.14.15.15). Catalysed by cholestanetriol 26-monooxygenase: 131542011, 131546658, 131547049, 131547580.
20. 3alpha,7alpha-Dihydroxy-5beta-cholestan-26-al => 3alpha,7alpha-Dihydroxy-5beta-cholestanate. 3alpha,7alpha-Dihydroxy-5beta-cholestan-26-al + Oxygen + 2 H+ + 2 Reduced adrenal ferredoxin <=> 3alpha,7alpha-Dihydroxy-5beta-cholestanate + H2O + 2 Oxidized adrenal ferredoxin (R08760, EC 1.14.15.15). Catalysed by cholestanetriol 26-monooxygenase: 131542011, 131546658, 131547049, 131547580.
21. 3alpha,7alpha-Dihydroxy-5beta-cholestanate => (25R)-3alpha,7alpha-Dihydroxy-5beta-cholestanoyl-CoA. Reaction R08738. No gene is listed for this step.
22. (25R)-3alpha,7alpha-Dihydroxy-5beta-cholestanoyl-CoA <=> (25S)-3alpha,7alpha-Dihydroxy-5beta-cholestanoyl-CoA (R08739, EC 5.1.99.4). Catalysed by alpha-methylacyl-CoA racemase: amacr.
23. (25S)-3alpha,7alpha-Dihydroxy-5beta-cholestanoyl-CoA => (24E)-3alpha,7alpha-Dihydroxy-5beta-cholest-24-enoyl-CoA. Reaction R08740. No gene is listed for this step.
24. (24E)-3alpha,7alpha-Dihydroxy-5beta-cholest-24-enoyl-CoA => (24R,25R)-3alpha,7alpha,24-Trihydroxy-5beta-cholestanoyl-CoA. (24E)-3alpha,7alpha-Dihydroxy-5beta-cholest-24-enoyl-CoA + H2O <=> (24R,25R)-3alpha,7alpha,24-Trihydroxy-5beta-cholestanoyl-CoA (R04809, EC 4.2.1.107). Catalysed by (3R)-3-hydroxyacyl-CoA dehydrogenase / 3a,7a,12a-trihydroxy-5b-cholest-24-enoyl-CoA hydratase / enoyl-CoA hydratase 2: hsd17b4.
25. (24R,25R)-3alpha,7alpha,24-Trihydroxy-5beta-cholestanoyl-CoA => 3alpha,7alpha-Dihydroxy-5beta-24-oxocholestanoyl-CoA. (24R,25R)-3alpha,7alpha,24-Trihydroxy-5beta-cholestanoyl-CoA + NAD+ <=> 3alpha,7alpha-Dihydroxy-5beta-24-oxocholestanoyl-CoA + NADH + H+ (R04810, EC 1.1.1.-). Catalysed by (3R)-3-hydroxyacyl-CoA dehydrogenase / 3a,7a,12a-trihydroxy-5b-cholest-24-enoyl-CoA hydratase / enoyl-CoA hydratase 2: hsd17b4.
26. 3alpha,7alpha-Dihydroxy-5beta-24-oxocholestanoyl-CoA => Chenodeoxycholoyl-CoA. Propanoyl-CoA + Chenodeoxycholoyl-CoA <=> CoA + 3alpha,7alpha-Dihydroxy-5beta-24-oxocholestanoyl-CoA (R04811, EC 2.3.1.176). Catalysed by sterol carrier protein 2: scp2a.
27. Chenodeoxycholoyl-CoA => Chenodeoxycholate. Chenodeoxycholate + CoA <=> Chenodeoxycholoyl-CoA + H2O (R03974, EC 3.1.2.27). Catalysed by acyl-CoA thioesterase 8: acot8.

Further reactions:
- Cholesterol => Cerebrosterol. Cholesterol + [Reduced NADPH---hemoprotein reductase] + Oxygen <=> Cerebrosterol + [Oxidized NADPH---hemoprotein reductase] + H2O (R07207, EC 1.14.14.25). Catalysed by cholesterol 24-hydroxylase: 131526937, 131527697.
- Cerebrosterol => (24S)-Cholest-5-ene-3beta,7alpha,24-triol. Cerebrosterol + [Reduced NADPH---hemoprotein reductase] + Oxygen <=> (24S)-Cholest-5-ene-3beta,7alpha,24-triol + [Oxidized NADPH---hemoprotein reductase] + H2O (R07208, EC 1.14.14.26). Catalysed by 24-hydroxycholesterol 7alpha-hydroxylase: cyp39a1 (131526796).
- (24S)-Cholest-5-ene-3beta,7alpha,24-triol => 7alpha,24-Dihydroxy-4-cholesten-3-one. (24S)-Cholest-5-ene-3beta,7alpha,24-triol + NAD+ <=> 7alpha,24-Dihydroxy-4-cholesten-3-one + NADH + H+ (R08721, EC 1.1.1.181). Catalysed by cholest-5-ene-3beta,7alpha-diol 3beta-dehydrogenase: hsd3b7.
- Cholesterol => 25-Hydroxycholesterol. Cholesterol + Reduced acceptor + Oxygen <=> 25-Hydroxycholesterol + Acceptor + H2O (R07218, EC 1.14.99.38). Catalysed by cholesterol 25-hydroxylase: ch25hl1.1 (131524753), ch25hl1.2 (131524754), ch25hl2 (131529518), ch25hl3 (131541153), ch25h (131550667).
- 25-Hydroxycholesterol => Cholest-5-ene-3beta,7alpha,25-triol. 25-Hydroxycholesterol + [Reduced NADPH---hemoprotein reductase] + Oxygen <=> Cholest-5-ene-3beta,7alpha,25-triol + [Oxidized NADPH---hemoprotein reductase] + H2O (R07209, EC 1.14.14.29). Catalysed by 25/26-hydroxycholesterol 7alpha-hydroxylase: cyp7b1 (131551769).
- Cholest-5-ene-3beta,7alpha,25-triol => 7alpha,25-Dihydroxy-4-cholesten-3-one. Cholest-5-ene-3beta,7alpha,25-triol + NAD+ <=> 7alpha,25-Dihydroxy-4-cholesten-3-one + NADH + H+ (R08723, EC 1.1.1.181). Catalysed by cholest-5-ene-3beta,7alpha-diol 3beta-dehydrogenase: hsd3b7.
- Cholesterol => Cholest-5-ene-3beta,26-diol. Cholesterol + Oxygen + 2 H+ + 2 Reduced adrenal ferredoxin <=> Cholest-5-ene-3beta,26-diol + H2O + 2 Oxidized adrenal ferredoxin (R08505, EC 1.14.15.15). Catalysed by cholestanetriol 26-monooxygenase: 131542011, 131546658, 131547049, 131547580.
- Cholest-5-ene-3beta,26-diol => 7alpha,27-Dihydroxycholesterol. Cholest-5-ene-3beta,26-diol + [Reduced NADPH---hemoprotein reductase] + Oxygen <=> 7alpha,27-Dihydroxycholesterol + [Oxidized NADPH---hemoprotein reductase] + H2O (R07372, EC 1.14.14.23, 1.14.14.29). Catalysed by cholesterol 7alpha-monooxygenase: cyp7a1, 131544743; 25/26-hydroxycholesterol 7alpha-hydroxylase: cyp7b1.
- 7alpha,27-Dihydroxycholesterol => 7alpha,26-Dihydroxy-4-cholesten-3-one. 7alpha,27-Dihydroxycholesterol + NAD+ <=> 7alpha,26-Dihydroxy-4-cholesten-3-one + NADH + H+ (R08724, EC 1.1.1.181). Catalysed by cholest-5-ene-3beta,7alpha-diol 3beta-dehydrogenase: hsd3b7.
- 3beta-Hydroxy-5-cholestenoate => 3beta,7alpha-Dihydroxy-5-cholestenoate. 3beta-Hydroxy-5-cholestenoate + Oxygen + NADPH + H+ <=> 3beta,7alpha-Dihydroxy-5-cholestenoate + NADP+ + H2O (R08727, EC 1.14.14.29). Catalysed by 25/26-hydroxycholesterol 7alpha-hydroxylase: cyp7b1.
- 3beta,7alpha-Dihydroxy-5-cholestenoate => 7alpha-Hydroxy-3-oxo-4-cholestenoate. 3beta,7alpha-Dihydroxy-5-cholestenoate + NAD+ <=> 7alpha-Hydroxy-3-oxo-4-cholestenoate + NADH + H+ (R08728, EC 1.1.1.181). Catalysed by cholest-5-ene-3beta,7alpha-diol 3beta-dehydrogenase: hsd3b7.
- 3alpha,7alpha-Dihydroxy-5beta-cholestane => 3alpha,7alpha,12alpha-Trihydroxy-5beta-cholestane. 3alpha,7alpha-Dihydroxy-5beta-cholestane + [Reduced NADPH---hemoprotein reductase] + Oxygen <=> 3alpha,7alpha,12alpha-Trihydroxy-5beta-cholestane + [Oxidized NADPH---hemoprotein reductase] + H2O (R07204, EC 1.14.14.139). Catalysed by sterol 12-alpha-hydroxylase: 131525180.

Compounds on the reference map, across all species:
Glycine; Cholesterol; Taurine; Cholic acid; 3alpha,7alpha,12alpha-Trihydroxy-5beta-cholestan-26-al; Choloyl-CoA; Glycocholate; Chenodeoxycholate; 7alpha-Hydroxycholesterol; 3alpha,7alpha-Dihydroxy-5beta-cholestanate; 3alpha,7alpha,12alpha-Trihydroxy-5beta-cholestanoate; Taurocholate; Chenodeoxycholoyl-CoA; 3alpha,7alpha,26-Trihydroxy-5beta-cholestane; 3alpha,7alpha-Dihydroxy-5beta-cholestan-26-al; 3alpha,7alpha,12alpha,26-Tetrahydroxy-5beta-cholestane; (24E)-3alpha,7alpha-Dihydroxy-5beta-cholest-24-enoyl-CoA; (24R,25R)-3alpha,7alpha,24-Trihydroxy-5beta-cholestanoyl-CoA; 3alpha,7alpha-Dihydroxy-5beta-24-oxocholestanoyl-CoA; 7alpha-Hydroxy-5beta-cholestan-3-one; 3alpha,7alpha-Dihydroxy-5beta-cholestane; 7alpha,12alpha-Dihydroxy-5beta-cholestan-3-one; 3alpha,7alpha,12alpha-Trihydroxy-5beta-cholestane; 7alpha-Hydroxycholest-4-en-3-one; (24E)-3alpha,7alpha,12alpha-Trihydroxy-5beta-cholest-24-enoyl-CoA; Taurochenodeoxycholate; Glycochenodeoxycholate; 3alpha,7alpha,12alpha-Trihydroxy-5beta-24-oxocholestanoyl-CoA; 5beta-Cyprinolsulfate; 7alpha,27-Dihydroxycholesterol; Cerebrosterol; (24S)-Cholest-5-ene-3beta,7alpha,24-triol; 25-Hydroxycholesterol; Cholest-5-ene-3beta,7alpha,25-triol; Cholest-5-ene-3beta,26-diol; (25R)-3alpha,7alpha,12alpha-Trihydroxy-5beta-cholestan-26-oyl-CoA; (24R,25R)-3alpha,7alpha,12alpha,24-Tetrahydroxy-5beta-cholestanoyl-CoA; 7alpha,24-Dihydroxy-4-cholesten-3-one; 7alpha,25-Dihydroxy-4-cholesten-3-one; 3beta-Hydroxy-5-cholestenoate; 3beta,7alpha-Dihydroxy-5-cholestenoate; 7alpha,26-Dihydroxy-4-cholesten-3-one; 7alpha-Hydroxy-3-oxo-4-cholestenoate; 4-Cholesten-7alpha,12alpha-diol-3-one; (25S)-3alpha,7alpha,12alpha-Trihydroxy-5beta-cholestan-26-oyl-CoA; (25R)-3alpha,7alpha-Dihydroxy-5beta-cholestanoyl-CoA; (25S)-3alpha,7alpha-Dihydroxy-5beta-cholestanoyl-CoA

This pathway is Primary bile acid biosynthesis - Onychostoma macrolepis.
KEGG pathway omc00120
Class: Metabolism > Lipid metabolism

Bile acids are steroid carboxylic acids derived from cholesterol in vertebrates. The primary bile acids, cholic acid and chenodeoxycholic acid, are synthesized in the liver and conjugated with taurine or glycine before secretion via bile into the intestine. The conversion from cholesterol to cholic and chenodeoxycholic acids involves four steps: 1) the initiation of synthesis by 7alpha-hydroxylation of sterol precursors, 2) further modifications to the ring structures, 3) side-chain oxidation and shortening (cleavage) by three carbons, and 4) conjugation of the bile acid with taurine or glycine.

Related pathways:
- Steroid biosynthesis
